L-leucine biosynthesis in Oryza nivara

Class: Amino-acid biosynthesis. Proteins placed by automatic annotation (unreviewed entries).

Sub-pathway: L-leucine from 3-methyl-2-oxobutanoate
Step 1 of 4: 2-isopropylmalate synthase (EC 2.3.3.13). Genes: ONIVA12G01940 (A0A0E0J6G2)
  3-methyl-2-oxobutanoate + acetyl-CoA + H2O = (2S)-2-isopropylmalate + CoA + H(+) [RHEA:21524]
Step 3 of 4: 3-isopropylmalate dehydrogenase (EC 1.1.1.85). Genes: ONIVA03G29060 (A0A0E0GR79)
  (2R,3S)-3-isopropylmalate + NAD(+) = 4-methyl-2-oxopentanoate + CO2 + NADH [RHEA:32271]

Not placed at a step:
Other members. Genes: ONIVA02G01860 (A0A0E0G0F5)
